Organism: Mus musculus (translated from human by orthology)

Regulation collected from pathway and interaction resources:
Ar (Androgen receptor) regulates transcription of [this gene product] [HTRIdb; PMID 20610535]

Target: Wbp1l
Identifier: Q8BGW2
Protein name: WW domain binding protein 1-like